Malonyl-CoA biosynthesis in Hungatella hathewayi WAL-18680

Class: Lipid metabolism. Proteins placed by automatic annotation (unreviewed entries).

Sub-pathway: malonyl-CoA from acetyl-CoA
Step 1 of 1: biotin carboxylase (EC 6.3.4.14). Genes: HMPREF9473_05116 (G5INN8)
  N(6)-biotinyl-L-lysyl-[protein] + hydrogencarbonate + ATP = N(6)-carboxybiotinyl-L-lysyl-[protein] + ADP + phosphate + H(+) [RHEA:13501]
Step 1 of 1: acetyl-CoA carboxytransferase (EC 2.1.3.15). Genes: accA (HMPREF9473_05115, G5INN7)
  N(6)-carboxybiotinyl-L-lysyl-[protein] + acetyl-CoA = N(6)-biotinyl-L-lysyl-[protein] + malonyl-CoA [RHEA:54728]
